Organism: Bacteroides thetaiotaomicron VPI-5482, genome GCF_000011065.1 (Bacteroidota); 19 of 26 orthologous groups of one pathway present.

- AlaS, Alanyl-tRNA synthetase (COG0013; EC 6.1.1.7): BT_RS02775 (WP_011107329.1, 158 aa), BT_RS20160 (WP_011109057.1, 872 aa)
  tRNA(Ala) + L-alanine + ATP = L-alanyl-tRNA(Ala) + AMP + diphosphate
- AsnS, Aspartyl/asparaginyl-tRNA synthetase (COG0017; EC 6.1.1.22): BT_RS19560 (WP_008760798.1, 467 aa)
  tRNA(Asn) + L-asparagine + ATP = L-asparaginyl-tRNA(Asn) + AMP + diphosphate + H(+)
- ArgS, Arginyl-tRNA synthetase (COG0018; EC 6.1.1.19): BT_RS14345 (WP_008765307.1, 597 aa)
  tRNA(Arg) + L-arginine + ATP = L-arginyl-tRNA(Arg) + AMP + diphosphate
- AspS, Aspartyl-tRNA synthetase (COG0173; EC 6.1.1.12): BT_RS04370 (WP_008765710.1, 587 aa)
  tRNA(Asp) + L-aspartate + ATP = L-aspartyl-tRNA(Asp) + AMP + diphosphate
- CysS, Cysteinyl-tRNA synthetase (COG0215; EC 6.1.1.16): BT_RS16965 (WP_008762954.1, 493 aa)
  tRNA(Cys) + L-cysteine + ATP = L-cysteinyl-tRNA(Cys) + AMP + diphosphate
- GRS1, Glycyl-tRNA synthetase (COG0423; EC 6.1.1.14): BT_RS18220 (WP_008762559.1, 513 aa)
  tRNA(Gly) + glycine + ATP = glycyl-tRNA(Gly) + AMP + diphosphate
- HisS, Histidyl-tRNA synthetase (COG0124; EC 6.1.1.21): BT_RS09325 (WP_008767712.1, 454 aa)
  tRNA(His) + L-histidine + ATP = L-histidyl-tRNA(His) + AMP + diphosphate + H(+)
- IleS, Isoleucyl-tRNA synthetase (COG0060; EC 6.1.1.5): BT_RS04030 (WP_011107458.1, 1162 aa)
  tRNA(Ile) + L-isoleucine + ATP = L-isoleucyl-tRNA(Ile) + AMP + diphosphate
- LeuS, Leucyl-tRNA synthetase (COG0495; EC 6.1.1.4): BT_RS15835 (WP_011108648.1, 944 aa)
  tRNA(Leu) + L-leucine + ATP = L-leucyl-tRNA(Leu) + AMP + diphosphate
- LysU, Lysyl-tRNA synthetase (class II) (COG1190; EC 6.1.1.6): BT_RS10740 (WP_008759776.1, 576 aa)
  tRNA(Lys) + L-lysine + ATP = L-lysyl-tRNA(Lys) + AMP + diphosphate
- MetG, Methionyl-tRNA synthetase (COG0143; EC 6.1.1.10): BT_RS14875 (WP_008767220.1, 679 aa)
  tRNA(Met) + L-methionine + ATP = L-methionyl-tRNA(Met) + AMP + diphosphate
- PheS, Phenylalanyl-tRNA synthetase alpha subunit (COG0016; EC 6.1.1.20): BT_RS08465 (WP_008763378.1, 339 aa)
  tRNA(Phe) + L-phenylalanine + ATP = L-phenylalanyl-tRNA(Phe) + AMP + diphosphate + H(+)
- PheT, Phenylalanyl-tRNA synthetase beta subunit (COG0072; EC 6.1.1.20): BT_RS03090 (WP_011107364.1, 820 aa)
  tRNA(Phe) + L-phenylalanine + ATP = L-phenylalanyl-tRNA(Phe) + AMP + diphosphate + H(+)
- ProS, Prolyl-tRNA synthetase (COG0442; EC 6.1.1.15): BT_RS04675 (WP_011107525.1, 497 aa)
  tRNA(Pro) + L-proline + ATP = L-prolyl-tRNA(Pro) + AMP + diphosphate
- SerS, Seryl-tRNA synthetase (COG0172; EC 6.1.1.11): BT_RS21770 (WP_008759982.1, 424 aa)
  (1) tRNA(Ser) + L-serine + ATP = L-seryl-tRNA(Ser) + AMP + diphosphate + H(+). (2) tRNA(Sec) + L-serine + ATP = L-seryl-tRNA(Sec) + AMP + diphosphate + H(+)
- TrpS, Tryptophanyl-tRNA synthetase (COG0180; EC 6.1.1.2): BT_RS19510 (WP_008760790.1, 366 aa)
  tRNA(Trp) + L-tryptophan + ATP = L-tryptophyl-tRNA(Trp) + AMP + diphosphate + H(+)
- TyrS, Tyrosyl-tRNA synthetase (COG0162; EC 6.1.1.1): BT_RS16350 (WP_008762838.1, 430 aa)
  tRNA(Tyr) + L-tyrosine + ATP = L-tyrosyl-tRNA(Tyr) + AMP + diphosphate + H(+)
- ThrS, Threonyl-tRNA synthetase (COG0441; EC 6.1.1.3): BT_RS02060 (WP_011107262.1, 646 aa), BT_RS12780 (WP_008763594.1, 557 aa)
  tRNA(Thr) + L-threonine + ATP = L-threonyl-tRNA(Thr) + AMP + diphosphate + H(+)
- ValS, Valyl-tRNA synthetase (COG0525; EC 6.1.1.9): BT_RS21970 (WP_011109217.1, 879 aa)
  tRNA(Val) + L-valine + ATP = L-valyl-tRNA(Val) + AMP + diphosphate
Not found in this genome: GatA (COG0154), GatB (COG0064), GatC (COG0721), GlyS (COG0751), GlyQ (COG0752), LysS (COG1384), SepRS (COG2024)

Pathway or system: Aminoacyl-tRNA synthetases.
